TRNA-queuosine biosynthesis in Bacillus aerolatus

Class: tRNA modification. Proteins placed by automatic annotation (unreviewed entries).

Member: preQ1 synthase (EC 1.7.1.13). Genes: queF (F9802_14900, A0A6I1FIA5)
  7-aminomethyl-7-carbaguanine + 2 NADP(+) = 7-cyano-7-carbaguanine + 2 NADPH + 3 H(+) [RHEA:13409]
Member: tRNA-guanosine(34) preQ1 transglycosylase (EC 2.4.2.29). Genes: tgt (F9802_00390, A0A6I1FR23)
  7-aminomethyl-7-carbaguanine + guanosine(34) in tRNA = 7-aminomethyl-7-carbaguanosine(34) in tRNA + guanine [RHEA:24104]
Member: S-adenosylmethionine:tRNA ribosyltransferase-isomerase (EC 2.4.99.17). Genes: queA (F9802_00385, A0A6I1FN07)
  7-aminomethyl-7-carbaguanosine(34) in tRNA + S-adenosyl-L-methionine = epoxyqueuosine(34) in tRNA + adenine + L-methionine + 2 H(+) [RHEA:32155]
Member: epoxyqueuosine reductase (EC 1.17.99.6). Genes: queG (F9802_15080, A0A6I1FC41)
  epoxyqueuosine(34) in tRNA + AH2 = queuosine(34) in tRNA + A + H2O [RHEA:32159]
